L-phenylalanine biosynthesis in Pseudolactococcus insecticola

Class: Amino-acid biosynthesis. Proteins placed by automatic annotation (unreviewed entries).

Sub-pathway: phenylpyruvate from prephenate
Step 1 of 1: prephenate dehydratase (EC 4.2.1.51). Genes: pheA (Hs20B_04140, A0A6A0B4S7)
  prephenate + H(+) = 3-phenylpyruvate + CO2 + H2O [RHEA:21648]
